EMBL GEMs Kibdelosporangium phytohabitans KLBMP1111: Membrane bioenergetics
Organism: Kibdelosporangium phytohabitans KLBMP1111
4 reactions and 5 genes.
The model file names no subsystems; reactions are grouped by the subsystem or pathway that their identifiers have in BiGG, VMH, KEGG or MetaCyc, so a group may be only a fragment of its pathway.

- FMN + H+ + NADPH -> NADP+ + Flavin mononucleotide reduced in the cytosol. FMN reductase  NADPH dependent, no gene assigned.
- 2 H+ [cytosol] + 0.5 O2 [cytosol] + Menaquinol 7 [cytosol] -> H2O [cytosol] + 2 H+ [extracellular space] + Menaquinone 7 [cytosol]. Menaquinol oxidase  71 protons, encoded by WP_054290455.1 and WP_054290456.1.
- H+ + NADH + Menaquinone 7 -> NAD+ + Menaquinol 7 in the cytosol. NADH dehydrogenase  Menaquinone 7  no proton, encoded by WP_054289589.1.
- 2 H+ [cytosol] + Nitrate [cytosol] + Menaquinol 7 [cytosol] -> H2O [cytosol] + Nitrite [cytosol] + 2 H+ [extracellular space] + Menaquinone 7 [cytosol]. Nitrate reductase, encoded by WP_054288702.1 and WP_054288703.1.

Genes: WP_054290455.1, WP_054290456.1, WP_054289589.1, WP_054288702.1, WP_054288703.1